A KEGG organism pathway
Organism: Deinococcus rubellus (Prokaryotes > Bacteria > Deinococcota > Deinococcus)
Projected from a reference pathway through KEGG orthologs, so not all of it need apply to this organism.

Reaction sequence 1
1) Carbamoyl phosphate + L-Ornithine => L-Citrulline. Carbamoyl phosphate + L-Ornithine <=> Orthophosphate + L-Citrulline (R01398, EC 2.1.3.3). Catalysed by ornithine carbamoyltransferase: argF (N0D28_11385).
2) L-Citrulline + L-Aspartate => N-(L-Arginino)succinate. ATP + L-Citrulline + L-Aspartate <=> AMP + Diphosphate + N-(L-Arginino)succinate (R01954, EC 6.3.4.5). Catalysed by argininosuccinate synthase: N0D28_10590.
3) N-(L-Arginino)succinate => L-Arginine + Fumarate. N-(L-Arginino)succinate <=> Fumarate + L-Arginine (R01086, EC 4.3.2.1). Catalysed by argininosuccinate lyase: argH (N0D28_10565).

Reaction sequence 2 (genes listed for only part of it)
1) Ammonia => L-Glutamine. ATP + L-Glutamate + Ammonia <=> ADP + Orthophosphate + L-Glutamine (R00253, EC 6.3.1.2). Catalysed by glutamine synthetase: glnA (N0D28_09515), N0D28_09520.
2) L-Glutamine => Carbamoyl phosphate. 2 ATP + L-Glutamine + HCO3- + H2O <=> 2 ADP + Orthophosphate + L-Glutamate + Carbamoyl phosphate (R00575, EC 6.3.5.5). Catalysed by carbamoyl-phosphate synthase large subunit: carB (N0D28_14275); carbamoyl-phosphate synthase small subunit: carA (N0D28_10540).
3) Carbamoyl phosphate => L-Citrulline. Reaction R01398 (argF), as in step 1 of reaction sequence 1.
4) L-Citrulline => N-(L-Arginino)succinate. Reaction R01954 (N0D28_10590), as in step 2 of reaction sequence 1.
5) N-(L-Arginino)succinate => L-Arginine. Reaction R01086 (argH), as in step 3 of reaction sequence 1.
6) L-Arginine => CO2 + Ammonia. Reaction R13308. No gene is listed for this step.

Reaction sequence 3 (genes listed for only part of it)
1) L-Glutamate => N-Acetyl-L-glutamate. Acetyl-CoA + L-Glutamate <=> CoA + N-Acetyl-L-glutamate (R00259, EC 2.3.1.1). Catalysed by amino-acid N-acetyltransferase: N0D28_10550; glutamate N-acetyltransferase / amino-acid N-acetyltransferase: argJ (N0D28_00125).
2) N-Acetyl-L-glutamate => N-Acetyl-L-glutamate 5-phosphate. ATP + N-Acetyl-L-glutamate <=> ADP + N-Acetyl-L-glutamate 5-phosphate (R02649, EC 2.7.2.8). Catalysed by acetylglutamate kinase: argB (N0D28_00865).
3) N-Acetyl-L-glutamate 5-phosphate => N-Acetyl-L-glutamate 5-semialdehyde. N-Acetyl-L-glutamate 5-semialdehyde + Orthophosphate + NADP+ <=> N-Acetyl-L-glutamate 5-phosphate + NADPH + H+ (R03443, EC 1.2.1.38). Catalysed by N-acetyl-gamma-glutamyl-phosphate reductase: argC (N0D28_11375).
4) N-Acetyl-L-glutamate 5-semialdehyde => N-Acetylornithine. Reaction R02283. No gene is listed for this step.
5) N-Acetylornithine <=> L-Ornithine. N-Acetylornithine + L-Glutamate <=> L-Ornithine + N-Acetyl-L-glutamate (R02282, EC 2.3.1.35). Catalysed by glutamate N-acetyltransferase / amino-acid N-acetyltransferase: argJ.

Reaction sequence 4 (genes listed for only part of it)
1) L-Glutamate => LysW-L-glutamate. Reaction R10929. No gene is listed for this step.
2) LysW-L-glutamate => LysW-L-glutamyl 5-phosphate. LysW-L-glutamate + ATP <=> LysW-L-glutamyl 5-phosphate + ADP (R10930, EC 2.7.2.19). Catalysed by [amino group carrier protein]-L-2-aminoadipate/L-glutamate 6-kinase: N0D28_08050.
3) LysW-L-glutamyl 5-phosphate => LysW-L-glutamate 5-semialdehyde. LysW-L-glutamyl 5-phosphate + NADPH + H+ <=> LysW-L-glutamate 5-semialdehyde + NADP+ + Orthophosphate (R10931, EC 1.2.1.106). Catalysed by [amino group carrier protein]-6-phospho-L-2-aminoadipate/5-phospho-L-glutamate reductase: argC (N0D28_07415).
4) LysW-L-glutamate 5-semialdehyde => LysW-L-ornithine. LysW-L-glutamate 5-semialdehyde + L-Glutamate <=> LysW-L-ornithine + 2-Oxoglutarate (R10932, EC 2.6.1.-). Catalysed by [amino-group carrier protein]-gamma-(L-lysyl/L-ornithyl)-L-glutamate aminotransferase: N0D28_04900.
5) LysW-L-ornithine => L-Ornithine. LysW-L-ornithine + H2O <=> L-Ornithine + alpha-Aminoadipate carrier protein LysW (R10933, EC 3.5.1.132). Catalysed by [amino group carrier protein]-lysine/ornithine hydrolase: N0D28_14515.

Further reactions
L-Arginine => L-Ornithine + Urea. L-Arginine + H2O <=> L-Ornithine + Urea (R00551, EC 3.5.3.1). Catalysed by arginase: rocF (N0D28_13855).
L-Glutamate <=> Ammonia. L-Glutamate + NAD+ + H2O <=> 2-Oxoglutarate + Ammonia + NADH + H+ (R00243, EC 1.4.1.3). Catalysed by glutamate dehydrogenase (NAD(P)+): N0D28_10155, N0D28_10160.
L-Glutamate <=> Ammonia. L-Glutamate + NADP+ + H2O <=> 2-Oxoglutarate + Ammonia + NADPH + H+ (R00248, EC 1.4.1.3). Catalysed by glutamate dehydrogenase (NAD(P)+): N0D28_10155, N0D28_10160.
L-Glutamine => Ammonia. L-Glutamine + H2O <=> L-Glutamate + Ammonia (R00256, EC 3.5.1.2, 6.3.5.5). Catalysed by carbamoyl-phosphate synthase large subunit: carB; carbamoyl-phosphate synthase small subunit: carA; phosphoribosylformylglycinamidine synthase subunit PurQ / glutaminase: purQ (N0D28_06925).
2-Oxoglutarate => L-Glutamate. L-Aspartate + 2-Oxoglutarate <=> Oxaloacetate + L-Glutamate (R00355, EC 2.6.1.1). Catalysed by aspartate aminotransferase: N0D28_08810.

Other genes on the map
lysW (N0D28_11270): lysine biosynthesis protein LysW [K05826]

The pathway described above: Arginine biosynthesis - Deinococcus rubellus
KEGG pathway drb00220
Class: Metabolism > Amino acid metabolism

Modules complete in this genome
Arginine biosynthesis, ornithine => arginine (M00844)
